One subsystem of KBase model GCF_000193375.1, a genome-scale metabolic model of Thermoproteus uzoniensis 768-20: 11 reactions and 6 genes.
The model file names no subsystems; reactions are grouped by the subsystem or pathway that their identifiers have in BiGG, VMH, KEGG or MetaCyc, so a group may be only a fragment of its pathway.

1. (3R)-3-Hydroxypalmitoyl-[acyl-carrier-protein]:NADP+ oxidoreductase, EC 1.1.1.100, 2.3.1.85, 2.3.1.86
   NADP + R-3-hydroxypalmitoyl-acyl-carrierprotein- <-> NADPH + 3-oxohexadecanoyl-acp  (cytosol)
   Genes: TUZN_RS02055 and TUZN_RS06050 and TUZN_RS07670 and TUZN_RS06300 and TUZN_RS04860

2. (3R)-3-Hydroxydodecanoyl-[acyl-carrier-protein]:NADP+ oxidoreductase, EC 1.1.1.100, 2.3.1.85, 2.3.1.86
   NADP + D-3-Hydroxydodecanoyl-[acp] <-> NADPH + 3-oxododecanoyl-acp  (cytosol)
   Genes: TUZN_RS02055 and TUZN_RS06050 and TUZN_RS07670 and TUZN_RS06300 and TUZN_RS04860

3. (3R)-3-Hydroxydecanoyl-[acyl-carrier-protein]:NADP+ oxidoreductase, EC 1.1.1.100, 2.3.1.85, 2.3.1.86
   NADP + (R)-3-Hydroxydecanoyl-[acyl-carrier protein] <-> NADPH + H+ + 3-oxodecanoyl-acp  (cytosol)
   Genes: TUZN_RS02055 and TUZN_RS06050 and TUZN_RS06300 and TUZN_RS07670 and TUZN_RS04860

4. (3R)-3-Hydroxyhexanoyl-[acyl-carrier-protein]:NADP+ oxidoreductase, EC 1.1.1.100, 2.3.1.85, 2.3.1.86
   NADP + D-3-Hydroxyhexanoyl-[acp] <-> NADPH + 3-Oxohexanoyl-[acp]  (cytosol)
   Genes: TUZN_RS02055 and TUZN_RS06050 and TUZN_RS07670 and TUZN_RS06300 and TUZN_RS04860

5. fatty-acid--CoA ligase (hexadecenoate), peroxisomal
   ATP + CoA + hexadecenoate -> PPi + AMP + Hexadecenoyl-CoA  (cytosol)
   Genes: TUZN_RS03325

6. (3R)-3-Hydroxybutanoyl-[acyl-carrier protein]:NADP+ oxidoreductase, EC 1.1.1.100, 2.3.1.85, 2.3.1.86
   NADP + (R)-3-Hydroxybutanoyl-[acyl-carrier protein] <-> NADPH + Acetoacetyl-ACP  (cytosol)
   Genes: TUZN_RS02055 and TUZN_RS06050 and TUZN_RS06300 and TUZN_RS07670 and TUZN_RS04860

7. FabH, EC 2.3.1.180
   CoA + CO2 + Acetoacetyl-ACP -> Acetyl-CoA + Malonyl-acyl-carrierprotein-  (cytosol)

8. Palmitate:CoA ligase (AMP-forming), EC 6.2.1.3
   ATP + CoA + Palmitate -> PPi + AMP + H+ + Palmitoyl-CoA  (cytosol)
   Genes: TUZN_RS03325

9. (3R)-3-Hydroxytetradecanoyl-[acyl-carrier-protein]:NADP+ oxidoreductase, EC 1.1.1.100, 2.3.1.85, 2.3.1.86
   NADP + HMA <-> NADPH + 3-oxotetradecanoyl-acp  (cytosol)
   Genes: TUZN_RS02055 and TUZN_RS06050 and TUZN_RS07670 and TUZN_RS06300 and TUZN_RS04860

10. (3R)-3-Hydroxyoctanoyl-[acyl-carrier-protein]:NADP+ oxidoreductase, EC 1.1.1.100, 2.3.1.85, 2.3.1.86
   NADP + (R)-3-Hydroxyoctanoyl-[acyl-carrier protein] <-> NADPH + H+ + 3-oxooctanoyl-acp  (cytosol)
   Genes: TUZN_RS02055 and TUZN_RS06050 and TUZN_RS06300 and TUZN_RS07670 and TUZN_RS04860

11. Myristicoyl-CoA desaturase (n-C14:0CoA -> n-C14:1CoA)
   2 H2O + NADP + Tetradecenoyl-CoA -> NADPH + O2 + 2 H+ + Myristoyl-CoA  (cytosol)

Genes: TUZN_RS02055, TUZN_RS06050, TUZN_RS07670, TUZN_RS06300, TUZN_RS04860, TUZN_RS03325

Subsystem: Fatty acid biosynthesis